MapMan bin: Cell cycle organisation > organelle division > plastid division > FtsZ ring placement > assembly factor (MinD)
Species: Triticum dicoccoides
Database: MapMan bin assignment (PLAZA 5.0)
Identifier: 13.6.1.2.1
Parent bin: Cell cycle organisation > organelle division > plastid division > FtsZ ring placement

Genes assigned to this bin (2):
- TRIDC4AG069300
- TRIDC7AG001480
